Organism: Pontivivens nitratireducens. Proteins placed by automatic annotation (unreviewed entries).

Sub-pathway: 5-aminolevulinate from glycine
Step 1 of 1: 5-aminolevulinate synthase (EC 2.3.1.37). Genes: hemA (G8E03_14785, A0A6G7VPI7)
  succinyl-CoA + glycine + H(+) = 5-aminolevulinate + CO2 + CoA [RHEA:12921]

Sub-pathway: coproporphyrinogen-III from 5-aminolevulinate
Step 1 of 4: porphobilinogen synthase (EC 4.2.1.24). Genes: hemB (G8E03_10435, A0A6G7VMS2)
  2 5-aminolevulinate = porphobilinogen + 2 H2O + H(+) [RHEA:24064]
Step 2 of 4: hydroxymethylbilane synthase (EC 2.5.1.61). Genes: hemC (G8E03_04070, A0A6G7VIY8)
  4 porphobilinogen + H2O = hydroxymethylbilane + 4 NH4(+) [RHEA:13185]
Step 4 of 4: uroporphyrinogen decarboxylase (EC 4.1.1.37). Genes: hemE (G8E03_14790, A0A6G7VPW4)
  uroporphyrinogen III + 4 H(+) = coproporphyrinogen III + 4 CO2 [RHEA:19865]

Sub-pathway: protoporphyrinogen-IX from coproporphyrinogen-III (AdoMet route)
Step 1 of 1: coproporphyrinogen dehydrogenase (EC 1.3.98.3). Genes: hemN (G8E03_17135, A0A6G7VRL8)
  coproporphyrinogen III + 2 S-adenosyl-L-methionine = protoporphyrinogen IX + 2 5'-deoxyadenosine + 2 L-methionine + 2 CO2 [RHEA:15425]

Sub-pathway: protoporphyrin-IX from protoporphyrinogen-IX
Step 1 of 1. Genes: G8E03_12225 (A0A6G7VNP0), hemJ (G8E03_02975, A0A6G7VPQ7)
  protoporphyrinogen IX + 3 A = protoporphyrin IX + 3 AH2 [RHEA:62000]

Pathway: protoporphyrin-IX biosynthesis (porphyrin-containing compound metabolism) in Pontivivens nitratireducens.
